Organism: Rattus norvegicus (translated from human by orthology)
Evidence: text mining, prediction, high-throughput screens or automatic expansion of pathway diagrams; not curated as such by hand

Text-mined or predicted regulation:
1. Transcription factors without a cited paper, each regulates transcription of [this gene product]: A0A8I5ZMQ8, A6IHU9, Ets1, Foxa1, Hnf4a, Runx1, Spi1 [PAZAR, DoRothEA confidence D]; E2f4 [ENCODE-proximal, PAZAR, DoRothEA confidence D]; E2f6 [ENCODE-proximal]; Mitf [ARACNe-GTEx, PAZAR, DoRothEA confidence D]

Target: Cntln
Identifier: A0A8I5ZRW7